Gut microbiome atlas model msp_1978: Valine, leucine and isoleucine biosynthesis
Organism: unclassified Bacteroidales (metagenomic species pangenome msp_1978)
13 reactions.
The model file names no subsystems; reactions are grouped by the subsystem or pathway that their identifiers have in BiGG, VMH, KEGG or MetaCyc, so a group may be only a fragment of its pathway.

- NADH + CO2 + 2-Oxobutyrate ⇌ NAD + D-erythro-3-Methylmalate in the cytosol. rxn00735 (EC 1.1.1.85), no gene assigned.
- H2O + Citraconate ⇌ D-erythro-3-Methylmalate in the cytosol. rxn02751, no gene assigned.
- H2O + Acetyl-CoA + 3-Methyl-2-oxobutanoate → CoA + H+ + 2-Isopropylmalate in the cytosol. 3-Carboxy-3-hydroxy-4-methylpentanoate 3-methyl-2-oxobutanoate-lyase (EC 2.3.3.13, 4.1.3.12), no gene assigned.
- 2-Isopropylmalate ⇌ H2O + 2-Isopropylmaleate in the cytosol. 2-Isopropylmalate hydro-lyase (EC 4.2.1.33), no gene assigned.
- 3-Isopropylmalate ⇌ H2O + 2-Isopropylmaleate in the cytosol. 3-Isopropylmalate hydro-lyase (EC 4.2.1.33), no gene assigned.
- NAD + 3-Isopropylmalate ⇌ NADH + H+ + 2-isopropyl-3-oxosuccinate in the cytosol. 3-Isopropylmalate:NAD+ oxidoreductase (EC 1.1.1.85), no gene assigned.
- NADPH + H+ + 2-Oxo-3-hydroxyisovalerate → NADP + 2,3-Dihydroxy-isovalerate in the cytosol. (R)-2,3-Dihydroxy-3-methylbutanoate:NADP+ oxidoreductase (EC 1.1.1.86), no gene assigned.
- H2O + Pyruvate + Acetyl-CoA → CoA + H+ + D-Citramalate in the cytosol. rxn05109 (EC 2.3.3.-, 2.3.1.182), no gene assigned.
- D-Citramalate ⇌ H2O + Citraconate in the cytosol. (R)-2-Methylmalate hydro-lyase (EC 4.2.1.35), no gene assigned.
- Pyruvate + H+ + 2-Oxobutyrate → CO2 + 2-Aceto-2-hydroxybutanoate in the cytosol. 2-aceto-2-hydroxybutanoate synthase (EC 4.1.3.18), no gene assigned.
- 2-Aceto-2-hydroxybutanoate ⇌ (R)-3-Hydroxy-3-methyl-2-oxopentanoate in the cytosol. (S)-2-Aceto-2-hydroxybutanoate:NADP+ oxidoreductase (isomerizing) (EC 1.1.1.86, 5.4.99.3), no gene assigned.
- NADPH + H+ + (R)-3-Hydroxy-3-methyl-2-oxopentanoate → NADP + 2,3-Dihydroxy-3-methylvalerate in the cytosol. (R)-2,3-Dihydroxy-3-methylpentanoate:NADP+ oxidoreductase (EC 1.1.1.86), no gene assigned.
- 2,3-Dihydroxy-3-methylvalerate → H2O + 3MOP in the cytosol. (R)-2,3-Dihydroxy-3-methylpentanoate hydro-lyase (EC 4.2.1.9), no gene assigned.